Hydrogen sulfide biosynthesis in Pseudoxanthomonas suwonensis

Class: Sulfur metabolism. Proteins placed by automatic annotation (unreviewed entries).

Sub-pathway: sulfite from sulfate
Step 1 of 3: sulfate adenylyltransferase (EC 2.7.7.4). Genes: cysD (WQ53_04825, A0A0E3Z0Q2)
  sulfate + ATP + H(+) = adenosine 5'-phosphosulfate + diphosphate [RHEA:18133]
Step 1 of 3: sulfate adenylyltransferase (EC 2.7.7.4); adenylyl-sulfate kinase (EC 2.7.1.25). Genes: cysC (WQ53_04820, A0A0E3UMB7)
  sulfate + ATP + H(+) = adenosine 5'-phosphosulfate + diphosphate [RHEA:18133]
  adenosine 5'-phosphosulfate + ATP = 3'-phosphoadenylyl sulfate + ADP + H(+) [RHEA:24152]
Step 3 of 3: phosphoadenylyl-sulfate reductase (thioredoxin) (EC 1.8.4.8). Genes: cysH (WQ53_04840, A0A0E3UMN5)
  [thioredoxin]-disulfide + sulfite + adenosine 3',5'-bisphosphate + 2 H(+) = [thioredoxin]-dithiol + 3'-phosphoadenylyl sulfate [RHEA:11724]

Sub-pathway: hydrogen sulfide from sulfite (NADPH route)
Step 1 of 1: assimilatory sulfite reductase (NADPH) (EC 1.8.1.2). Genes: cysI (WQ53_04835, A0A0E3Z2H0)
  hydrogen sulfide + 3 NADP(+) + 3 H2O = sulfite + 3 NADPH + 4 H(+) [RHEA:13801]
